Folate Metabolism in Mycobacterium triplex DSM 44626
Subsystem of EMBL GEMs Mycobacterium triplex DSM 44626, a genome-scale metabolic model of Mycobacterium triplex DSM 44626. It holds 11 reactions and 11 genes.
The model file names no subsystems; reactions are grouped by the subsystem or pathway that their identifiers have in BiGG, VMH, KEGG or MetaCyc, so a group may be only a fragment of its pathway.

- NADPH + Folate => 7,8-Dihydrofolate + NADP+ in the cytosol. Folate reductase (EC 1.5.1.3), encoded by WP_036468200.1.
- Glycolaldehyde + H2O + NAD+ => Glycolate + 2 H+ + NADH in the cytosol. Glycolaldehyde dehydrogenase (EC 1.2.1.21), encoded by WP_036472533.1 or WP_051641239.1.
- Glycine + NAD+ + 5,6,7,8-Tetrahydrofolate => CO2 + 5,10-Methylenetetrahydrofolate + NADH + Ammonium in the cytosol. Glycine Cleavage System (EC 2.1.2.10), encoded by WP_036469128.1.
- 5,10-Methylenetetrahydrofolate + NADP+ <=> 5,10-Methenyltetrahydrofolate + NADPH in the cytosol. Methylenetetrahydrofolate dehydrogenase (NADP) (EC 1.5.1.5), encoded by WP_036467056.1.
- H2O + 5,10-Methenyltetrahydrofolate <=> 10-Formyltetrahydrofolate + H+ in the cytosol. Methenyltetrahydrofolate cyclohydrolase (EC 3.5.4.9), encoded by WP_036467056.1.
- H2O + 5,10-Methenyltetrahydrofolate => 5-Formyltetrahydrofolate + H+ in the cytosol. Tetrahydrofolate aminomethyltransferase (EC 2.1.2.10), no gene assigned.
- 5-Formyltetrahydrofolate + H+ => H2O + 5,10-Methenyltetrahydrofolate in the cytosol. Aminomethyltransferase (EC 2.1.2.10), encoded by WP_036469878.1.
- 5-Formyltetrahydrofolate + ATP => ADP + 5,10-Methenyltetrahydrofolate + Phosphate in the cytosol. 5 formethyltetrahydrofolate cyclo ligase (EC 6.3.3.2), encoded by WP_036471309.1.
- 5,10-Methylenetetrahydrofolate + NAD+ => 5,10-Methenyltetrahydrofolate + NADH in the cytosol. Methylenetetrahydrofolate dehydrogenase  NAD (EC 1.5.1.15), encoded by WP_036465268.1 or WP_036467056.1.
- ATP + 2 Amino 4 hydroxy 6 hydroxymethyl 7 8 dihydropteridine => AMP + H+ + 2 Amino 4 hydroxy 6 hydroxymethyl 7 8 dihydropteridine diphosphate in the cytosol. 2-amino-4-hydroxy-6-hydroxymethyldihydropteridine diphosphokinase, encoded by WP_036471830.1.
- 4-Aminobenzoate + 2 Amino 4 hydroxy 6 hydroxymethyl 7 8 dihydropteridine diphosphate => Dihydropteroate + Diphosphate in the cytosol. Dihydropteroate synthase (EC 2.5.1.15), encoded by WP_036470843.1 or WP_036471832.1.

Genes: WP_036470843.1, WP_036471832.1, WP_036468200.1, WP_036469878.1, WP_036471309.1, WP_036472533.1, WP_051641239.1, WP_036469128.1, WP_036471830.1, WP_036467056.1, WP_036465268.1